UMP biosynthesis via de novo pathway in Megasphaera stantonii

Class: Pyrimidine metabolism. Proteins placed by automatic annotation (unreviewed entries).

Sub-pathway: (S)-dihydroorotate from bicarbonate
Step 1 of 3: carbamoyl-phosphate synthase (glutamine-hydrolyzing) (EC 6.3.5.5); glutaminase (EC 3.5.1.2). Genes: carA (DKB62_05570, A0A346AYY5)
  hydrogencarbonate + L-glutamine + 2 ATP + H2O = carbamoyl phosphate + L-glutamate + 2 ADP + phosphate + 2 H(+) [RHEA:18633]
  L-glutamine + H2O = L-glutamate + NH4(+) [RHEA:15889]
Step 1 of 3: carbamoyl-phosphate synthase (glutamine-hydrolyzing) (EC 6.3.5.5); carbamoyl-phosphate synthase (ammonia) (EC 6.3.4.16). Genes: carB (DKB62_05565, A0A346AYY4)
  hydrogencarbonate + L-glutamine + 2 ATP + H2O = carbamoyl phosphate + L-glutamate + 2 ADP + phosphate + 2 H(+) [RHEA:18633]
  hydrogencarbonate + NH4(+) + 2 ATP = carbamoyl phosphate + 2 ADP + phosphate + 2 H(+) [RHEA:18029]
Step 2 of 3: aspartate carbamoyltransferase (EC 2.1.3.2). Genes: pyrB (DKB62_05580, A0A346AYY7)
  carbamoyl phosphate + L-aspartate = N-carbamoyl-L-aspartate + phosphate + H(+) [RHEA:20013]
Step 3 of 3: dihydroorotase (EC 3.5.2.3). Genes: pyrC (DKB62_05575, A0A346AYY6)
  (S)-dihydroorotate + H2O = N-carbamoyl-L-aspartate + H(+) [RHEA:24296]

Sub-pathway: UMP from orotate
Step 1 of 2: orotate phosphoribosyltransferase (EC 2.4.2.10). Genes: pyrE (DKB62_05600, A0A346AYZ1)
  orotidine 5'-phosphate + diphosphate = orotate + 5-phospho-alpha-D-ribose 1-diphosphate [RHEA:10380]
Step 2 of 2: orotidine-5'-phosphate decarboxylase (EC 4.1.1.23). Genes: pyrF (DKB62_05605, A0A346AYZ2)
  orotidine 5'-phosphate + H(+) = UMP + CO2 [RHEA:11596]

Not placed at a step:
Member. Genes: pyrD (DKB62_01665, A0A346AWY5)
  (S)-dihydroorotate + A = orotate + AH2 [RHEA:18073]
Other members. Genes: pyrK (DKB62_01670, A0A346AWY6)
